L-proline degradation into L-glutamate in Ferrimonas sediminum

Class: Amino-acid degradation. Proteins placed by automatic annotation (unreviewed entries).

Sub-pathway: L-glutamate from L-proline
Step 2 of 2: L-glutamate gamma-semialdehyde dehydrogenase (EC 1.2.1.88); proline dehydrogenase (EC 1.5.5.2). Genes: SAMN04488540_102354 (A0A1G8ME54)
  L-glutamate 5-semialdehyde + NAD(+) + H2O = L-glutamate + NADH + 2 H(+) [RHEA:30235]
  L-proline + a quinone = (S)-1-pyrroline-5-carboxylate + a quinol + H(+) [RHEA:23784]
